L-lysine biosynthesis via DAP pathway in Methylobacterium oryzae CBMB20

Class: Amino-acid biosynthesis. Proteins placed by automatic annotation (unreviewed entries).

Sub-pathway: (S)-tetrahydrodipicolinate from L-aspartate
Step 1 of 4: aspartate kinase (EC 2.7.2.4). Genes: MOC_0138 (A0A089NQ02)
  L-aspartate + ATP = 4-phospho-L-aspartate + ADP [RHEA:23776]
Step 2 of 4: aspartate-semialdehyde dehydrogenase (EC 1.2.1.11). Genes: asd (MOC_0124, A0A089PZX3)
  L-aspartate 4-semialdehyde + phosphate + NADP(+) = 4-phospho-L-aspartate + NADPH + H(+) [RHEA:24284]
Step 3 of 4: 4-hydroxy-tetrahydrodipicolinate synthase (EC 4.3.3.7). Genes: dapA (MOC_2296, A0A089NQ49)
  L-aspartate 4-semialdehyde + pyruvate = (2S,4S)-4-hydroxy-2,3,4,5-tetrahydrodipicolinate + H2O + H(+) [RHEA:34171]
Step 4 of 4: 4-hydroxy-tetrahydrodipicolinate reductase (EC 1.17.1.8). Genes: dapB (MOC_0116, A0A089NJ49)
  (S)-2,3,4,5-tetrahydrodipicolinate + NAD(+) + H2O = (2S,4S)-4-hydroxy-2,3,4,5-tetrahydrodipicolinate + NADH + H(+) [RHEA:35323]
  (S)-2,3,4,5-tetrahydrodipicolinate + NADP(+) + H2O = (2S,4S)-4-hydroxy-2,3,4,5-tetrahydrodipicolinate + NADPH + H(+) [RHEA:35331]

Sub-pathway: LL-2,6-diaminopimelate from (S)-tetrahydrodipicolinate (succinylase route)
Step 1 of 3: 2,3,4,5-tetrahydropyridine-2,6-dicarboxylate N-succinyltransferase (EC 2.3.1.117). Genes: dapD (MOC_4806, A0A089NX86)
  (S)-2,3,4,5-tetrahydrodipicolinate + succinyl-CoA + H2O = (S)-2-succinylamino-6-oxoheptanedioate + CoA [RHEA:17325]
Step 3 of 3: succinyl-diaminopimelate desuccinylase (EC 3.5.1.18). Genes: dapE (MOC_3533, A0A089NZP4)
  N-succinyl-(2S,6S)-2,6-diaminopimelate + H2O = (2S,6S)-2,6-diaminopimelate + succinate [RHEA:22608]

Sub-pathway: DL-2,6-diaminopimelate from LL-2,6-diaminopimelate
Step 1 of 1: diaminopimelate epimerase (EC 5.1.1.7). Genes: dapF (MOC_5903, A0A089P6I3)
  (2S,6S)-2,6-diaminopimelate = meso-2,6-diaminopimelate [RHEA:15393]

Sub-pathway: L-lysine from DL-2,6-diaminopimelate
Step 1 of 1: diaminopimelate decarboxylase (EC 4.1.1.20). Genes: lysA (MOC_4652, A0A089NYG2)
  meso-2,6-diaminopimelate + H(+) = L-lysine + CO2 [RHEA:15101]
